Amino sugar and nucleotide sugar metabolism in Microbulbifer aggregans
Subsystem of 1769779.3 (emmamglass/ProbioticsAndWomensHealth), a genome-scale metabolic model of Microbulbifer aggregans. It holds 14 reactions and 25 genes.
The model file names no subsystems; reactions are grouped by the subsystem or pathway that their identifiers have in BiGG, VMH, KEGG or MetaCyc, so a group may be only a fragment of its pathway.
Identifiers like micc:AUP74_00061 are KEGG genes, often of other species, which seem to stand in for this genome's matching genes.

1. Atp:D-Glucosamine 6-Phosphotransferase, EC 2.7.1.1, 2.7.1.8
   GLUM + ATP <-> ADP + H+ + D-Glucosamine phosphate  (cytosol)
   Genes: micc:AUP74_00061 or micc:AUP74_02805

2. N-Acetyl-D-glucosamine-6-phosphate amidohydrolase, EC 3.5.1.25
   H2O + N-Acetyl-D-glucosamine 6-phosphate <-> Acetate + D-Glucosamine phosphate  (cytosol)
   Genes: bcac:CGC64_12470 or strp:F750_3995 or micc:AUP74_00059

3. Phosphoglucosamine Mutase, EC 5.4.2.10
   D-Glucosamine phosphate <-> D-Glucosamine1-phosphate  (cytosol)
   Genes: micc:AUP74_01631

4. Glucosamine-1-Phosphate N-Acetyltransferase, EC 2.3.1.157
   D-Glucosamine1-phosphate + Acetyl-CoA -> CoA + H+ + N-Acetyl-D-glucosamine1-phosphate  (cytosol)
   Genes: micc:AUP74_00881

5. Udp-N-Acetylglucosamine Diphosphorylase, EC 2.7.7.23
   N-Acetyl-D-glucosamine1-phosphate + UTP <-> PPi + UDP-N-acetylglucosamine  (cytosol)
   Genes: micc:AUP74_00881

6. Phosphoenolpyruvate:Udp-N-Acetyl-D-Glucosamine 1-Carboxyvinyl-Transferase, EC 2.5.1.7
   UDP-N-acetylglucosamine + Phosphoenolpyruvate -> UDP-N-acetylglucosamine enolpyruvate + Phosphate  (cytosol)
   Genes: mpli:E1742_16830 or arh:AHiyo8_39840 or tfa:BW733_16940 or micc:AUP74_03404

7. UDP-N-acetylmuramate:NADP+ oxidoreductase, EC 1.1.1.158, 1.3.1.98
   NADP + UDP-MurNAc <-> NADPH + H+ + UDP-N-acetylglucosamine enolpyruvate  (cytosol)
   Genes: micc:AUP74_02463

8. UDP-N-acetylmuramate:NADP+ oxidoreductase, EC 1.1.1.158, 1.3.1.98
   UDP-MurNAc + NAD <-> NADH + H+ + UDP-N-acetylglucosamine enolpyruvate  (cytosol)
   Genes: micc:AUP74_02463

9. UDP-N-acetyl-D-glucosamine 2-epimerase, EC 5.1.3.14
   UDP-N-acetylglucosamine <-> UDP-N-acetyl-D-mannosamine  (cytosol)
   Genes: micc:AUP74_01782

10. UDP-N-acetyl-D-mannosamine:NAD+ 1-oxidoreductase, EC 1.1.1.-, 1.1.1.336
   H2O + 2 NAD + UDP-N-acetyl-D-mannosamine <-> UDP-N-acetyl-D-mannosaminouronate + 2 NADH + 3 H+  (cytosol)
   Genes: micc:AUP74_01783

11. Udp-N-Acetylglucosamine Hydro-Lyase (Inverting; Udp-2-Acetamido-2,6-Dideoxy-Beta-L-Arabino-Hexos-4-Ulose-Forming), EC 4.2.1.115
   UDP-N-acetylglucosamine -> UDP-2-acetamido-2,6-dideoxy-beta-L-arabino-4-hexulose + H2O  (cytosol)
   Genes: mib:UY43_C0001G0711

12. chitobiose N-acetylglucosaminohydrolase, EC 3.2.1.52
   Chitobiose + H2O <-> 2 N-Acetyl-beta-D-glucosamine  (cytosol)
   Genes: micc:AUP74_02396 or rmr:Rmar_0925 or rbar:AWN76_000305 or micc:AUP74_01890 or gdj:Gdia_1396 or rmg:Rhom172_1941 or micc:AUP74_02833 or ecog:FIV45_17100

13. N-Acetylmuramate 6-Phosphate Hydro-Lyase (N-Acetyl-D-Glucosamine 6-Phosphate Forming), EC 4.2.1.126
   2-acetamido-3-O-[(1R)-1-carboxylatoethyl]-2-deoxy-6-O-phosphonato-beta-D-glucopyranose + H2O <-> N-Acetyl-D-glucosamine 6-phosphate + D-Lactate  (cytosol)
   Genes: micc:AUP74_02806

14. N-Acetyl-D-glucosamine 6-phosphate 2-epimerase, EC 5.1.3.9
   N-Acetyl-D-glucosamine 6-phosphate <-> N-Acetylmannosamine 6-phosphate  (cytosol)
   Genes: micc:AUP74_01037